A KEGG organism pathway
Organism: Corynebacterium simulans (Prokaryotes > Bacteria > Actinomycetota > Corynebacterium)
Derived from the reference map by orthology, which does not show that the pathway is active here.

Reactions:
  UDP-glucose => UDP-glucuronate. UDP-glucose + H2O + 2 NAD+ <=> UDP-glucuronate + 2 NADH + 2 H+ (R00286, EC 1.1.1.22). Catalysed by UDPglucose 6-dehydrogenase: WM42_1670.
  Ascorbate => L-Ascorbate 6-phosphate. Protein N(pi)-phospho-L-histidine + Ascorbate <=> Protein histidine + L-Ascorbate 6-phosphate (R07671, EC 2.7.1.194). Catalysed by ascorbate PTS system EIIA or EIIAB component: WM42_0749; ascorbate PTS system EIIC component: WM42_0748.

Compounds on the reference map, across all species:
Pyruvate; 2-Oxoglutarate; UDP-glucose; Ascorbate; GDP-mannose; myo-Inositol; UDP-glucuronate; D-Glucuronate; D-Arabinose; D-Xylulose 5-phosphate; L-Arabinose; D-Galacturonate; 2,5-Dioxopentanoate; L-Arabinonate; D-Tagaturonate; UDP-D-galacturonate; 3-Dehydro-L-gulonate; D-Arabinono-1,4-lactone; 5-Dehydro-4-deoxy-D-glucarate; 2-Dehydro-3-deoxy-L-arabinonate; L-Gulonate; D-Glucarate; D-Arabinonate; D-Galactarate; L-Gulono-1,4-lactone; Monodehydroascorbate; L-Ribulose 5-phosphate; L-Arabinono-1,4-lactone; L-Galactono-1,4-lactone; 2-Hydroxy-3-oxopropanoate; Threonate; L-Galactose; GDP-L-galactose; D-Glucuronolactone; beta-D-Glucuronoside; 3-Dehydro-L-threonate; L-xylo-Hexulonolactone; L-Xylulose 5-phosphate; 2-Dehydro-3-deoxy-D-xylonate; 2-Dehydro-3-deoxy-D-glucarate; 1-Phospho-alpha-D-galacturonate; (4R,5S)-4,5,6-Trihydroxy-2,3-dioxohexanoate; D-Glucuronate 1-phosphate; L-Xylonate; L-Lyxonate; Dehydroascorbate; Dehydro-D-arabinono-1,4-lactone; 3-Dehydro-L-gulonate 6-phosphate; L-Gulose; L-Gulose 1-phosphate; GDP-L-gulose; beta-L-Galactose 1-phosphate; L-Galactonate; L-Ascorbate 6-phosphate; D-Galactaro-1,5-lactone; D-Galactaro-1,4-lactone; L-Galactono-1,5-lactone

The pathway described above: Ascorbate and aldarate metabolism - Corynebacterium simulans
KEGG pathway csp00053
Class: Metabolism > Carbohydrate metabolism

Related pathways:
  Citrate cycle (TCA cycle); Pentose and glucuronate interconversions; Fructose and mannose metabolism; Amino sugar and nucleotide sugar metabolism; Glyoxylate and dicarboxylate metabolism
